# Nucleotide excision repair - Celerinatantimonas diazotrophica
KEGG pathway cdiz03420
Organism: Celerinatantimonas diazotrophica (Prokaryotes > Bacteria > other Gammaproteobacteria > Celerinatantimonas)
The steps and any description are KEGG's general ones. This genome's genes are matched to them by orthology.
Class: Genetic Information Processing > Replication and repair

Genes:
  mfd (CEDIAZO_01773): Transcription-repair-coupling factor [K03723; EC 5.6.2.4]
  uvrA (CEDIAZO_03385): UvrABC system protein [K03701]
  uvrB (CEDIAZO_01952): UvrABC system protein [K03702]
  uvrC (CEDIAZO_02252): UvrABC system protein [K03703]
